Pathway: Virion - Herpesvirus - Rhinichthys klamathensis goyatoka (western speckled dace)
KEGG pathway rkg03266
Organism: Rhinichthys klamathensis goyatoka (western speckled dace) (Eukaryotes > Animals > Fishes > Cypriniformes)
Genes are placed on KEGG's reference pathway by orthology. The organism may not use every step.
Class: Genetic Information Processing > Information processing in viruses

Genes
  ide (130083166): insulin-degrading enzyme isoform X1 [K01408; EC 3.4.24.56]
  130094527: tumor necrosis factor receptor superfamily member 14-like [K05152]
  130094528: tumor necrosis factor receptor superfamily member 14-like [K05152]
  130094694: tumor necrosis factor receptor superfamily member 14-like [K05152]
  nectin1b (130073777): nectin cell adhesion molecule 1b [K06081]
  nectin1a (130096494): nectin cell adhesion molecule 1a isoform X1 [K06081]
  itga5 (130090497): integrin alpha-5 [K06484]
  itgb3a (130075291): integrin beta-3a [K06493]
  itgb3b (130088714): integrin beta-3b isoform X1 [K06493]
  si:ch73-22o12.1 (130076689): poliovirus receptor homolog isoform X1 [K06531]
  pvrl2l (130102383): PVR cell adhesion molecule related 2 like isoform X1 [K06531]
  igf2r (130103299): cation-independent mannose-6-phosphate receptor [K06564]
